# Nitrogen metabolism - Vibrio paracholerae
KEGG pathway vpl00910
Organism: Vibrio paracholerae (Prokaryotes > Bacteria > other Gammaproteobacteria > Vibrio)
Genes are placed on KEGG's reference pathway by orthology. The organism may not use every step.
Class: Metabolism > Energy metabolism

The biological process of the nitrogen cycle is a complex interplay among different microorganisms catalyzing different reactions, where nitrogen is found in various oxidation states ranging from +5 in nitrate to -3 in ammonia. The core nitrogen cycle involves four reduction pathways and two oxidation pathways. Nitrogen fixation is the process of reducing atmospheric molecular nitrogen to ammonia, a biologically useful reduced form incorporated into amino acids and other vital compounds. The ability of fixing atmospheric nitrogen by the nitrogenase enzyme complex is present in restricted prokaryotes (diazotrophs). The other reduction pathways are assimilatory nitrate reduction and dissimilatory nitrate reduction both for conversion to ammonia, and denitrification. Denitrification is a respiration in which nitrate or nitrite is reduced as a terminal electron acceptor under low oxygen or anoxic conditions, producing gaseous nitrogen compounds (N2, NO and N2O) to the atmosphere. The two oxidation pathways are nitrification and anaerobic ammonium oxidation (anammox). Nitrification is the oxidation of ammonia (NH3) with oxygen into nitrite followed by the oxidation of nitrite into nitrate. The first step is performed by ammonia-oxidizing microorganisms (e.g., Nitrosomonas and Nitrosococcus) and the second step by nitrite-oxidizing microorganisms (e.g., Nitrobacter). Anammox is a biochemical process of oxidizing ammonium (NH4+) into dinitrogen gas (N2) using nitrite as an electron acceptor. It occurs in the anammoxosome, a membrane bound compartment inside the cytoplasm, of anammox bacteria (e.g., Planctomycetes).

Dissimilatory nitrate reduction, nitrate => ammonia (module M00530, partly present):
1) Nitrate => Nitrite. Nitrite + Acceptor + H2O <=> Nitrate + Reduced acceptor (R00798, EC 1.7.99.-). Catalysed by nitrate reductase (cytochrome): napA (SA104470976_03432); nitrate reductase (cytochrome), electron transfer subunit: napB (SA104470976_03433). Alternatively: 2 Ferrocytochrome + Nitrate <=> 2 Ferricytochrome + Nitrite + H2O (R03071, EC 1.9.6.1). Catalysed by nitrate reductase (cytochrome): napA.
2) Nitrite => Ammonia. Reaction R00787 or R05712. No gene is listed for this step.

Further reactions:
  Ammonia => L-Glutamine. ATP + L-Glutamate + Ammonia <=> ADP + Orthophosphate + L-Glutamine (R00253, EC 6.3.1.2). Catalysed by glutamine synthetase: glnA (SA104470976_00087).
  L-Glutamate <=> Ammonia. L-Glutamate + NAD+ + H2O <=> 2-Oxoglutarate + Ammonia + NADH + H+ (R00243, EC 1.4.1.2). Catalysed by glutamate dehydrogenase: gdhB (SA104470976_01228).
  L-Glutamate <=> Ammonia. L-Glutamate + NADP+ + H2O <=> 2-Oxoglutarate + Ammonia + NADPH + H+ (R00248, EC 1.4.1.13). Catalysed by glutamate synthase (NADPH) large chain: gltB (SA104470976_00448), gltB-1 (SA104470976_00450); glutamate synthase (NADPH) small chain: gltD_2 (SA104470976_00447), gltD_3 (SA104470976_00449).
  L-Glutamine => L-Glutamate. 2 L-Glutamate + NADP+ <=> L-Glutamine + 2-Oxoglutarate + NADPH + H+ (R00114, EC 1.4.1.13). Catalysed by glutamate synthase (NADPH) large chain: gltB, gltB-1; glutamate synthase (NADPH) small chain: gltD_2, gltD_3.
  CO2 => HCO3-. HCO3- + H+ <=> CO2 + H2O (R10092, EC 4.2.1.1). Catalysed by carbonic anhydrase: can (SA104470976_02139); carbonic anhydrase: cah (SA104470976_03129).
  Hydroxylamine => Ammonia. Ammonia + NAD+ + H2O <=> Hydroxylamine + NADH + H+ (R00143, EC 1.7.99.1). Catalysed by hydroxylamine reductase: hcp (SA104470976_02290).

Compounds on the reference map, across all species:
Oxygen; CO2; Ammonia; L-Glutamate; Formate; L-Glutamine; Nitrite; Carbamoyl phosphate; Hydroxylamine; Nitrate; HCO3-; Formamide; Nitric oxide; Nitrogen; Nitrile; Nitrous oxide; Cyanate; Carbamate; Hydrazine; Nitroalkane

Related pathways:
  Arginine biosynthesis; Alanine, aspartate and glutamate metabolism; Cyanoamino acid metabolism; Glyoxylate and dicarboxylate metabolism; Methane metabolism; Other carbon fixation pathways
